UMP biosynthesis via salvage pathway in Rattus norvegicus

Class: Pyrimidine metabolism. Proteins placed by automatic annotation (unreviewed entries).

Sub-pathway: UMP from uridine
Step 1 of 1: uridine/cytidine kinase (EC 2.7.1.48). Genes: Uck2 (A0A096MJY5), Uckl1 (A0A8I6AMB1)
  uridine + ATP = UMP + ADP + H(+) [RHEA:16825]
  cytidine + ATP = CMP + ADP + H(+) [RHEA:24674]
Step 1 of 1: uridine/cytidine kinase (EC 2.7.1.48). Genes: Uck1 (B5DF24), Uckl1 (D3ZYQ8), Uck2 (A0A8I6ANJ5)
  cytidine + ATP = CMP + ADP + H(+) [RHEA:24674]
  uridine + ATP = UMP + ADP + H(+) [RHEA:16825]

Sub-pathway: uracil from uridine (phosphorylase route)
Step 1 of 1: uridine phosphorylase (EC 2.4.2.3); pyrimidine-nucleoside phosphorylase (EC 2.4.2.2). Genes: Upp1 (F7F0D5)
  uridine + phosphate = alpha-D-ribose 1-phosphate + uracil [RHEA:24388]
Step 1 of 1: uridine phosphorylase (EC 2.4.2.3); pyrimidine-nucleoside phosphorylase (EC 2.4.2.2). Genes: Upp2 (D4A9N9), Upp1 (Q499V1)
  uridine + phosphate = alpha-D-ribose 1-phosphate + uracil [RHEA:24388]
  2'-deoxyuridine + phosphate = 2-deoxy-alpha-D-ribose 1-phosphate + uracil [RHEA:22824]
